L-tryptophan degradation via kynurenine pathway in Microbacterium bovistercoris

Class: Amino-acid degradation. Proteins placed by automatic annotation (unreviewed entries).

Sub-pathway: L-kynurenine from L-tryptophan
Step 1 of 2: tryptophan 2,3-dioxygenase (EC 1.13.11.11). Genes: kynA (DY023_02350, A0A371NX84)
  L-tryptophan + O2 = N-formyl-L-kynurenine [RHEA:24536]
